CDP-diacylglycerol biosynthesis in Trachymyrmex septentrionalis

Class: Phospholipid metabolism. Proteins placed by automatic annotation (unreviewed entries).

Sub-pathway: CDP-diacylglycerol from sn-glycerol 3-phosphate
Step 3 of 3: phosphatidate cytidylyltransferase (EC 2.7.7.41). Genes: ALC56_08889 (A0A195F9H8)
  a 1,2-diacyl-sn-glycero-3-phosphate + CTP + H(+) = a CDP-1,2-diacyl-sn-glycerol + diphosphate [RHEA:16229]
